Organism: Volvox africanus. Proteins placed by automatic annotation (unreviewed entries).

Sub-pathway: isopentenyl diphosphate from 1-deoxy-D-xylulose 5-phosphate
Step 4 of 6: 2-C-methyl-D-erythritol 2,4-cyclodiphosphate synthase (EC 4.6.1.12). Genes: Vafri_4190 (A0A8J4AX50)
  4-CDP-2-C-methyl-D-erythritol 2-phosphate = 2-C-methyl-D-erythritol 2,4-cyclic diphosphate + CMP [RHEA:23864]

Pathway: isopentenyl diphosphate biosynthesis via DXP pathway (isoprenoid biosynthesis) in Volvox africanus.
